Organism: Petunia axillaris
Source: MapMan bin assignment (PLAZA 5.0)

Genes assigned to this bin (13):
Peaxi162Scf00380g00816, Peaxi162Scf00696g00314, Peaxi162Scf00160g01615, Peaxi162Scf00756g00212, Peaxi162Scf00003g00523, Peaxi162Scf00004g00441, Peaxi162Scf00204g00217, Peaxi162Scf00258g00009, Peaxi162Scf00440g00049, Peaxi162Scf00091g00312, Peaxi162Scf00003g00428, Peaxi162Scf00076g00531, Peaxi162Scf00406g00716

MapMan bin: RNA biosynthesis > transcriptional regulation > bZIP  transcription factor superfamily > TGA transcription factor activity > transcription factor (TGA)
Identifier: 15.5.4.4.1
Parent bin: RNA biosynthesis > transcriptional regulation > bZIP  transcription factor superfamily > TGA transcription factor activity
